One subsystem of Gut microbiome atlas model msp_0556, a genome-scale metabolic model of unclassified Clostridiales 4 (metagenomic species pangenome msp_0556): 5 reactions.
The model file names no subsystems; reactions are grouped by the subsystem or pathway that their identifiers have in BiGG, VMH, KEGG or MetaCyc, so a group may be only a fragment of its pathway.

1. L-Phenylalanine:2-oxoglutarate aminotransferase, EC 2.6.1.1, 2.6.1.1, 2.6.1.9, 2.6.1.5, 2.6.1.57, 2.6.1.58, 2.6.1.9
   2-Oxoglutarate + L-Phenylalanine <=> L-Glutamate + Phenylpyruvate  (cytosol)

2. D-Phenylalanine:2-oxoglutarate aminotransferase, EC 2.6.1.21
   2-Oxoglutarate + D-Phenylalanine <=> Phenylpyruvate + D-Glutamate  (cytosol)

3. Succinyl-CoA:acetyl-CoA C-acyltransferase, EC 2.3.1.16, 2.3.1.174
   CoA + 3-Oxoadipyl-CoA => Acetyl-CoA + Succinyl-CoA  (cytosol)

4. S-Adenosyl-L-methionine:caffeoyl-CoA 3-O-methyltransferase, EC 2.1.1.104
   S-Adenosyl-L-methionine + Caffeoyl-CoA => S-Adenosyl-homocysteine + H+ + Feruloyl-CoA  (cytosol)

5. Phenylacetate:CoA ligase, EC 6.2.1.30
   ATP + CoA + PACT => PPi + AMP + Phenylacetyl-CoA  (cytosol)

Subsystem: Phenylalanine metabolism